7,8-dihydroneopterin triphosphate biosynthesis in Agromyces agglutinans

Class: Cofactor biosynthesis. Proteins placed by automatic annotation (unreviewed entries).

Sub-pathway: 7,8-dihydroneopterin triphosphate from GTP
Step 1 of 1: GTP cyclohydrolase I (EC 3.5.4.16). Genes: folE (GE115_09690, A0A6I2FGV4)
  GTP + H2O = 7,8-dihydroneopterin 3'-triphosphate + formate + H(+) [RHEA:17473]
